Phosphate and sulfur in Janibacter corallicola NBRC 107790
Subsystem of EMBL GEMs Janibacter corallicola NBRC 107790, a genome-scale metabolic model of Janibacter corallicola NBRC 107790. It holds 3 reactions and 1 gene.
The model file names no subsystems; reactions are grouped by the subsystem or pathway that their identifiers have in BiGG, VMH, KEGG or MetaCyc, so a group may be only a fragment of its pathway.

1. FmnRD dependent monooxygenase  methanesulfonate
   Methanesulfonate + O2 + Flavin mononucleotide reduced -> Formaldehyde + FMN + H+ + H2O + Sulfite  (cytosol)
   Genes: WP_084342609.1

2. FMN dependent monooxygenase  hexanesulfonate
   O2 + Flavin mononucleotide reduced + Hexanesulfonate -> FMN + H+ + H2O + Sulfite + Hexanal  (cytosol)
   Genes: WP_084342609.1

3. FMN dependent monooxygenase  taurine
   O2 + Taurine + Flavin mononucleotide reduced -> FMN + H+ + H2O + Sulfite + Aminoacetaldehyde  (cytosol)
   Genes: WP_084342609.1